Organism: Exophiala mesophila. Proteins placed by automatic annotation (unreviewed entries).

Member: UDP-N-acetylglucosamine--dolichyl-phosphate N-acetylglucosaminephosphotransferase (EC 2.7.8.15). Genes: PV10_06955 (A0A0D1WKT2)
  a di-trans,poly-cis-dolichyl phosphate + UDP-N-acetyl-alpha-D-glucosamine = an N-acetyl-alpha-D-glucosaminyl-diphospho-di-trans,poly-cis-dolichol + UMP [RHEA:13289]
Member: dolichyldiphosphatase (EC 3.6.1.43). Genes: PV10_04128 (A0A0D1ZGA0)
  a di-trans,poly-cis-dolichyl diphosphate + H2O = a di-trans,poly-cis-dolichyl phosphate + phosphate + H(+) [RHEA:14385]
Member: dolichyl-phosphate-mannose--protein mannosyltransferase (EC 2.4.1.109). Genes: PV10_03197 (A0A0D1X1E0)
  a di-trans,poly-cis-dolichyl beta-D-mannosyl phosphate + L-seryl-[protein] = 3-O-(alpha-D-mannosyl)-L-seryl-[protein] + a di-trans,poly-cis-dolichyl phosphate + H(+) [RHEA:17377]
  a di-trans,poly-cis-dolichyl beta-D-mannosyl phosphate + L-threonyl-[protein] = 3-O-(alpha-D-mannosyl)-L-threonyl-[protein] + a di-trans,poly-cis-dolichyl phosphate + H(+) [RHEA:53396]
Member: dolichyl-phosphate beta-D-mannosyltransferase (EC 2.4.1.83). Genes: PV10_03950 (A0A0D1ZDA6)
  a di-trans,poly-cis-dolichyl phosphate + GDP-alpha-D-mannose = a di-trans,poly-cis-dolichyl beta-D-mannosyl phosphate + GDP [RHEA:21184]
Member: dolichyl-diphosphooligosaccharide--protein glycotransferase (EC 2.4.99.18). Genes: PV10_07182 (A0A0D1WLE1)
  a di-trans,poly-cis-dolichyl diphosphooligosaccharide + L-asparaginyl-[protein] = N(4)-(oligosaccharide-(1->4)-N-acetyl-beta-D-glucosaminyl-(1->4)-N-acetyl-beta-D-glucosaminyl)-L-asparaginyl-[protein] + a di-trans,poly-cis-dolichyl diphosphate + H(+) [RHEA:22980]
Member: GDP-Man:Man1GlcNAc2-PP-dolichol alpha-1,3-mannosyltransferase (EC 2.4.1.132); GDP-Man:Man2GlcNAc2-PP-dolichol alpha-1,6-mannosyltransferase (EC 2.4.1.257). Genes: PV10_03796 (A0A0D1WTJ1)
  a beta-D-Man-(1->4)-beta-D-GlcNAc-(1->4)-alpha-D-GlcNAc-diphospho-di-trans,poly-cis-dolichol + GDP-alpha-D-mannose = an alpha-D-Man-(1->3)-beta-D-Man-(1->4)-beta-D-GlcNAc-(1->4)-alpha-D-GlcNAc-diphospho-di-trans,poly-cis-dolichol + GDP + H(+) [RHEA:29515]
  an alpha-D-Man-(1->3)-beta-D-Man-(1->4)-beta-D-GlcNAc-(1->4)-alpha-D-GlcNAc-diphospho-di-trans,poly-cis-dolichol + GDP-alpha-D-mannose = an alpha-D-Man-(1->3)-[alpha-D-Man-(1->6)]-beta-D-Man-(1->4)-beta-D-GlcNAc-(1->4)-alpha-D-GlcNAc-diphospho-di-trans,poly-cis-dolichol + GDP + H(+) [RHEA:29519]
Member: GDP-Man:Man3GlcNAc2-PP-dolichol alpha-1,2-mannosyltransferase (EC 2.4.1.131). Genes: PV10_08286 (A0A0D1Z3Z5)
  an alpha-D-Man-(1->3)-[alpha-D-Man-(1->6)]-beta-D-Man-(1->4)-beta-D-GlcNAc-(1->4)-alpha-D-GlcNAc-diphospho-di-trans,poly-cis-dolichol + 2 GDP-alpha-D-mannose = an alpha-D-Man-(1->2)-alpha-D-Man-(1->2)-alpha-D-Man-(1->3)-[alpha-D-Man-(1->6)]-beta-D-Man-(1->4)-beta-D-GlcNAc-(1->4)-alpha-D-GlcNAc-diphospho-di-trans,poly-cis-dolichol + 2 GDP + 2 H(+) [RHEA:29523]
Member: dolichyl-P-Man:Man5GlcNAc2-PP-dolichol alpha-1,3-mannosyltransferase (EC 2.4.1.258). Genes: PV10_04570 (A0A0D2A2R7)
  an alpha-D-Man-(1->2)-alpha-D-Man-(1->2)-alpha-D-Man-(1->3)-[alpha-D-Man-(1->6)]-beta-D-Man-(1->4)-beta-D-GlcNAc-(1->4)-alpha-D-GlcNAc-diphospho-di-trans,poly-cis-dolichol + a di-trans,poly-cis-dolichyl beta-D-mannosyl phosphate = an alpha-D-Man-(1->2)-alpha-D-Man-(1->2)-alpha-D-Man-(1->3)-[alpha-D-Man-(1->3)-alpha-D-Man-(1->6)]-beta-D-Man-(1->4)-beta-D-GlcNAc-(1->4)-alpha-D-GlcNAc-diphospho-di-trans,poly-cis-dolichol + a di-trans,poly-cis-dolichyl phosphate + H(+) [RHEA:29527]
Member: dolichyl-P-Man:Man7GlcNAc2-PP-dolichol alpha-1,6-mannosyltransferase (EC 2.4.1.260). Genes: PV10_07762 (A0A0D1WN45)
  an alpha-D-Man-(1->2)-alpha-D-Man-(1->2)-alpha-D-Man-(1->3)-[alpha-D-Man-(1->2)-alpha-D-Man-(1->3)-alpha-D-Man-(1->6)]-beta-D-Man-(1->4)-beta-D-GlcNAc-(1->4)-alpha-D-GlcNAc-diphospho-di-trans,poly-cis-dolichol + a di-trans,poly-cis-dolichyl beta-D-mannosyl phosphate = an alpha-D-Man-(1->2)-alpha-D-Man-(1->2)-alpha-D-Man-(1->3)-[alpha-D-Man-(1->2)-alpha-D-Man-(1->3)-[alpha-D-Man-(1->6)]-alpha-D-Man-(1->6)]-beta-D-Man-(1->4)-beta-D-GlcNAc-(1->4)-alpha-D-GlcNAc-diphospho-di-trans,poly-cis-dolichol + a di-trans,poly-cis-dolichyl phosphate + H(+) [RHEA:29535]
Member: dolichyl-P-Glc:Glc2Man9GlcNAc2-PP-dolichol alpha-1,2-glucosyltransferase (EC 2.4.1.256). Genes: PV10_06874 (A0A0D1ZRU9)
  an alpha-D-Glc-(1->3)-alpha-D-Glc-(1->3)-alpha-D-Man-(1->2)-alpha-D-Man-(1->2)-alpha-D-Man-(1->3)-[alpha-D-Man-(1->2)-alpha-D-Man-(1->3)-[alpha-D-Man-(1->2)-alpha-D-Man-(1->6)]-alpha-D-Man-(1->6)]-beta-D-Man-(1->4)-beta-D-GlcNAc-(1->4)-alpha-D-GlcNAc-diphospho-di-trans,poly-cis-dolichol + a di-trans,poly-cis-dolichyl beta-D-glucosyl phosphate = a alpha-D-Glc-(1->2)-alpha-D-Glc-(1->3)-alpha-D-Glc-(1->3)-alpha-D-Man-(1->2)-alpha-D-Man-(1->2)-alpha-D-Man-(1->3)-[alpha-D-Man-(1->2)-alpha-D-Man-(1->3)-[alpha-D-Man-(1->2)-alpha-D-Man-(1->6)]-alpha-D-Man-(1->6)]-beta-D-Man-(1->4)-beta-D-GlcNAc-(1->4)-alpha-D-GlcNAc-diphospho-di-trans,poly-cis-dolichol + a di-trans,poly-cis-dolichyl phosphate + H(+) [RHEA:29543]
Member: dolichyl-P-Glc:Glc1Man9GlcNAc2-PP-dolichol alpha-1,3-glucosyltransferase (EC 2.4.1.265). Genes: PV10_03100 (A0A0D1ZNC3)
  an alpha-D-Glc-(1->3)-alpha-D-Man-(1->2)-alpha-D-Man-(1->2)-alpha-D-Man-(1->3)-[alpha-D-Man-(1->2)-alpha-D-Man-(1->3)-[alpha-D-Man-(1->2)-alpha-D-Man-(1->6)]-alpha-D-Man-(1->6)]-beta-D-Man-(1->4)-beta-D-GlcNAc-(1->4)-alpha-D-GlcNAc-diphospho-di-trans,poly-cis-dolichol + a di-trans,poly-cis-dolichyl beta-D-glucosyl phosphate = an alpha-D-Glc-(1->3)-alpha-D-Glc-(1->3)-alpha-D-Man-(1->2)-alpha-D-Man-(1->2)-alpha-D-Man-(1->3)-[alpha-D-Man-(1->2)-alpha-D-Man-(1->3)-[alpha-D-Man-(1->2)-alpha-D-Man-(1->6)]-alpha-D-Man-(1->6)]-beta-D-Man-(1->4)-beta-D-GlcNAc-(1->4)-alpha-D-GlcNAc-diphospho-di-trans,poly-cis-dolichol + a di-trans,poly-cis-dolichyl phosphate + H(+) [RHEA:31307]
Member: ditrans,polycis-polyprenyl diphosphate synthase [(2E,6E)-farnesyl diphosphate specific] (EC 2.5.1.87). Genes: PV10_03293 (A0A0D1ZNW8)
  n isopentenyl diphosphate + (2E,6E)-farnesyl diphosphate = a di-trans,poly-cis-polyprenyl diphosphate + n diphosphate [RHEA:53008]
Member: dolichyl-phosphate-mannose--protein mannosyltransferase (EC 2.4.1.109). Genes: PV10_08999 (A0A0D1Z2E9), PV10_03901 (A0A0D1ZD72)
  a di-trans,poly-cis-dolichyl beta-D-mannosyl phosphate + L-threonyl-[protein] = 3-O-(alpha-D-mannosyl)-L-threonyl-[protein] + a di-trans,poly-cis-dolichyl phosphate + H(+) [RHEA:53396]
  a di-trans,poly-cis-dolichyl beta-D-mannosyl phosphate + L-seryl-[protein] = 3-O-(alpha-D-mannosyl)-L-seryl-[protein] + a di-trans,poly-cis-dolichyl phosphate + H(+) [RHEA:17377]
Member: mannosyl-oligosaccharide 1,2-alpha-mannosidase (EC 3.2.1.113). Genes: PV10_02252 (A0A0D2A6B5)
  N(4)-(alpha-D-Man-(1->2)-alpha-D-Man-(1->2)-alpha-D-Man-(1->3)-[alpha-D-Man-(1->2)-alpha-D-Man-(1->3)-[alpha-D-Man-(1->2)-alpha-D-Man-(1->6)]-alpha-D-Man-(1->6)]-beta-D-Man-(1->4)-beta-D-GlcNAc-(1->4)-beta-D-GlcNAc)-L-asparaginyl-[protein] (N-glucan mannose isomer 9A1,2,3B1,2,3) + 4 H2O = N(4)-(alpha-D-Man-(1->3)-[alpha-D-Man-(1->3)-[alpha-D-Man-(1->6)]-alpha-D-Man-(1->6)]-beta-D-Man-(1->4)-beta-D-GlcNAc-(1->4)-beta-D-GlcNAc)-L-asparaginyl-[protein] (N-glucan mannose isomer 5A1,2) + 4 beta-D-mannose [RHEA:56008]
  N(4)-(alpha-D-Man-(1->2)-alpha-D-Man-(1->2)-alpha-D-Man-(1->3)-[alpha-D-Man-(1->3)-[alpha-D-Man-(1->2)-alpha-D-Man-(1->6)]-alpha-D-Man-(1->6)]-beta-D-Man-(1->4)-beta-D-GlcNAc-(1->4)-beta-D-GlcNAc)-L-asparaginyl-[protein] (N-glucan mannose isomer 8A1,2,3B1,3) + 3 H2O = N(4)-(alpha-D-Man-(1->3)-[alpha-D-Man-(1->3)-[alpha-D-Man-(1->6)]-alpha-D-Man-(1->6)]-beta-D-Man-(1->4)-beta-D-GlcNAc-(1->4)-beta-D-GlcNAc)-L-asparaginyl-[protein] (N-glucan mannose isomer 5A1,2) + 3 beta-D-mannose [RHEA:56028]
Member: polyprenal reductase (EC 1.3.1.94). Genes: PV10_09088 (A0A0D1YZZ0)
  a di-trans,poly-cis-dolichal + NADP(+) = a di-trans,poly-cis-polyprenal + NADPH + H(+) [RHEA:80727]
Other members. Genes: PV10_04933 (A0A0D1WWG6), PV10_00153 (A0A0D1X386), PV10_07372 (A0A0D1XPL9), PV10_07872 (A0A0D1XR78), PV10_05736 (A0A0D1XSQ2), PV10_03775 (A0A0D1XW98), PV10_01975 (A0A0D1Y0Z8), PV10_08024 (A0A0D1Z0I1), PV10_07756 (A0A0D1Z8U1), PV10_03315 (A0A0D1ZM21), PV10_05492 (A0A0D1ZVP1), PV10_02624 (A0A0D2A7D8), PV10_00065 (A0A0D2AB53)

Pathway: protein glycosylation (protein modification) in Exophiala mesophila.
